Organism: Ureibacillus massiliensis 4400831 = CIP 108448 = CCUG 49529. Proteins placed by automatic annotation (unreviewed entries).

Sub-pathway: D-glyceraldehyde 3-phosphate and beta-D-fructose 6-phosphate from D-ribose 5-phosphate and D-xylulose 5-phosphate (non-oxidative stage)
Step 2 of 3: transaldolase (EC 2.2.1.2). Genes: tal (CD30_01255, A0A0A3JZQ4)
  D-sedoheptulose 7-phosphate + D-glyceraldehyde 3-phosphate = D-erythrose 4-phosphate + beta-D-fructose 6-phosphate [RHEA:17053]

Pathway: pentose phosphate pathway (carbohydrate degradation) in Ureibacillus massiliensis 4400831 = CIP 108448 = CCUG 49529.
